Adenosylcobalamin biosynthesis in Actinoplanes digitatis

Class: Cofactor biosynthesis. Proteins placed by automatic annotation (unreviewed entries).

Sub-pathway: cob(II)yrinate a,c-diamide from precorrin-2 (aerobic route)
Step 9 of 10: hydrogenobyrinic acid a,c-diamide synthase (glutamine-hydrolyzing) (EC 6.3.5.9). Genes: cobB (BJ971_002808, A0A7W7HWX1)
  hydrogenobyrinate + 2 L-glutamine + 2 ATP + 2 H2O = hydrogenobyrinate a,c-diamide + 2 L-glutamate + 2 ADP + 2 phosphate + 2 H(+) [RHEA:12544]

Sub-pathway: adenosylcobalamin from cob(II)yrinate a,c-diamide
Step 2 of 7: corrinoid adenosyltransferase (EC 2.5.1.17). Genes: BJ971_000747 (A0A7W7MMP9)
  2 cob(II)yrinate a,c diamide + reduced [electron-transfer flavoprotein] + 2 ATP = 2 adenosylcob(III)yrinate a,c-diamide + 2 triphosphate + oxidized [electron-transfer flavoprotein] + 3 H(+) [RHEA:11528]
  2 cob(II)alamin + reduced [electron-transfer flavoprotein] + 2 ATP = 2 adenosylcob(III)alamin + 2 triphosphate + oxidized [electron-transfer flavoprotein] + 3 H(+) [RHEA:28671]
Step 5 of 7: adenosylcobinamide-phosphate guanylyltransferase (EC 2.7.7.62); adenosylcobinamide kinase (EC 2.7.1.156). Genes: BJ971_006142 (A0A7W7I3G3)
  adenosylcob(III)inamide phosphate + GTP + H(+) = adenosylcob(III)inamide-GDP + diphosphate [RHEA:22712]
  adenosylcob(III)inamide + GTP = adenosylcob(III)inamide phosphate + GDP + H(+) [RHEA:15765]
  adenosylcob(III)inamide + ATP = adenosylcob(III)inamide phosphate + ADP + H(+) [RHEA:15769]
Step 7 of 7: adenosylcobinamide-GDP ribazoletransferase (EC 2.7.8.26). Genes: cobS (BJ971_006143, A0A7W7I3A6)
  alpha-ribazole 5'-phosphate + adenosylcob(III)inamide-GDP = adenosylcob(III)alamin 5'-phosphate + GMP + H(+) [RHEA:23560]
  alpha-ribazole + adenosylcob(III)inamide-GDP = adenosylcob(III)alamin + GMP + H(+) [RHEA:16049]

Not placed at a step:
Other members. Genes: BJ971_001294 (A0A7W7HTW9), BJ971_001293 (A0A7W7HTZ2), BJ971_001297 (A0A7W7HTZ8), BJ971_001296 (A0A7W7HU00), BJ971_001295 (A0A7W7HU31), cobQ (BJ971_006582, A0A7W7MT51), cobD (BJ971_006583, A0A7W7MTQ1)
